Organism: Mus musculus (translated from human by orthology)

Regulation collected from pathway and interaction resources:
1. Signalling regulators without a cited paper, each activates [this gene product]: Sgk1 [Wang]
2. Trim28 (Transcription intermediary factor 1-beta) regulates transcription of [this gene product] [PAZAR; PMID 17542650]

Target: Bsnd
Identifier: Q8VIM4
Protein name: Barttin